Pathway: Exopolysaccharide biosynthesis - Streptomyces gobiensis
KEGG pathway sgob00543
Organism: Streptomyces gobiensis (Prokaryotes > Bacteria > Actinomycetota > Streptomyces)
Projected from a reference pathway through KEGG orthologs, so not all of it need apply to this organism.
Class: Metabolism > Glycan biosynthesis and metabolism

Genes
- test1122_19325: undecaprenyl/decaprenyl-phosphate alpha-N-acetylglucosaminyl 1-phosphate transferase [K02851; EC 2.7.8.33, 2.7.8.35]
